Organism: Quercus lobata
Source: MapMan bin assignment (PLAZA 5.0)

Genes assigned to this bin (1):
- LOC115969287 (NADH dehydrogenase [ubiquinone] iron-sulfur protein 8-A, mitochondrial)

MapMan bin: Cellular respiration > oxidative phosphorylation > NADH dehydrogenase complex > module Q (electron output) > component NQO9/TYKY
Identifier: 2.4.1.2.4
Parent bin: Cellular respiration > oxidative phosphorylation > NADH dehydrogenase complex > module Q (electron output)
